# Chromatin organisation > post-translational histone modification > histone deacetylation > HD1 histone deacetylase family > class-I histone deacetylase activities > SNL-HDA19 histone deacetylase complex > deacetylase component HDA19

Organism: Solanum lycopersicum
Source: MapMan bin assignment (PLAZA 5.0)

Genes assigned to this bin (3):
- HDA1 (histone deacetylase 1)
- LOC101256864 (histone deacetylase 6-like)
- HDA3 (histone deacetylase)

Identifier: 12.3.2.1.1.2.1
Parent bin: Chromatin organisation > post-translational histone modification > histone deacetylation > HD1 histone deacetylase family > class-I histone deacetylase activities > SNL-HDA19 histone deacetylase complex
